MapMan bin: Cell wall organisation > pectin > rhamnogalacturonan I > biosynthesis > beta-1,4-galactosyltransferase (GALS)
Species: Cucumis sativus
Database: MapMan bin assignment (MapMan store resource 536)
Identifier: 21.3.2.1.3
Parent bin: Cell wall organisation > pectin > rhamnogalacturonan I > biosynthesis

Genes assigned to this bin (1):
- csav3_6g053150
